Protoporphyrin-IX biosynthesis in Capnocytophaga ochracea DSM 7271

Class: Porphyrin-containing compound metabolism. Proteins placed by automatic annotation (unreviewed entries).

Sub-pathway: 5-aminolevulinate from L-glutamyl-tRNA(Glu)
Step 1 of 2: glutamyl-tRNA reductase (EC 1.2.1.70). Genes: hemA (Coch_1456, C7M6D6)
  (S)-4-amino-5-oxopentanoate + tRNA(Glu) + NADP(+) = L-glutamyl-tRNA(Glu) + NADPH + H(+) [RHEA:12344]
Step 2 of 2: glutamate-1-semialdehyde 2,1-aminomutase (EC 5.4.3.8). Genes: hemL (Coch_0961, C7M3G9)
  (S)-4-amino-5-oxopentanoate = 5-aminolevulinate [RHEA:14265]

Sub-pathway: coproporphyrinogen-III from 5-aminolevulinate
Step 1 of 4: porphobilinogen synthase (EC 4.2.1.24). Genes: Coch_1273 (C7M5B8)
  2 5-aminolevulinate = porphobilinogen + 2 H2O + H(+) [RHEA:24064]
Step 4 of 4: uroporphyrinogen decarboxylase (EC 4.1.1.37). Genes: hemE (Coch_0101, C7M4N6)
  uroporphyrinogen III + 4 H(+) = coproporphyrinogen III + 4 CO2 [RHEA:19865]

Sub-pathway: protoporphyrinogen-IX from coproporphyrinogen-III (AdoMet route)
Step 1 of 1: coproporphyrinogen dehydrogenase (EC 1.3.98.3). Genes: Coch_1957 (C7M8X2)
  coproporphyrinogen III + 2 S-adenosyl-L-methionine = protoporphyrinogen IX + 2 5'-deoxyadenosine + 2 L-methionine + 2 CO2 [RHEA:15425]

Sub-pathway: protoporphyrin-IX from protoporphyrinogen-IX
Step 1 of 1. Genes: Coch_1332 (C7M5R9)
  protoporphyrinogen IX + 3 A = protoporphyrin IX + 3 AH2 [RHEA:62000]
